One subsystem of AGORA2 Dielma fastidiosa JC13, a genome-scale metabolic model of Dielma fastidiosa JC13, version 2.01: 6 reactions and 5 genes.

1. thiazole phosphate synthesis
   ATP + L-cysteine + 1-deoxy-D-xylulose 5-phosphate + L-tyrosine → 4-Hydroxy-benzyl alcohol + 4-Methyl-5-(2-phosphoethyl)-thiazole + L-alanine + AMP + CO2 + H2O + H+ + Diphosphate  (cytosol)
   Genes: unknown genes and DAHG_RS06915 and unknown gene
   MetaNetX MNXR69971

2. thiamine-phosphate diphosphorylase, EC 2.5.1.3
   2-Methyl-4-amino-5-hydroxymethylpyrimidine diphosphate + 4-Methyl-5-(2-phosphoethyl)-thiazole + H+ → Diphosphate + Thiamin monophosphate  (cytosol)
   Genes: DAHG_RS02005
   MetaNetX MNXR55960

3. Thiamin Pyrophosphokinase (Ec 2.7.6.2)
   ATP + Thiamin → AMP + H+ + Thiamine diphosphate  (cytosol)
   Genes: DAHG_RS02620
   KEGG R00619; MetaNetX MNXR104886

4. thiaminase, EC 3.5.99.2
   H2O + Thiamin → 4-Amino-5-hydroxymethyl-2-methylpyrimidine + 4-Methyl-5-(2-hydroxyethyl)-thiazole + H+  (cytosol)
   Genes: DAHG_RS02015
   MetaNetX MNXR5106

5. hydroxymethylpyrimidine kinase (ATP), EC 2.7.1.49
   4-Amino-5-hydroxymethyl-2-methylpyrimidine + ATP → 4-Amino-2-methyl-5-phosphomethylpyrimidine + ADP + H+  (cytosol)
   Genes: DAHG_RS02010
   MetaNetX MNXR2985

6. phosphomethylpyrimidine kinase, EC 2.7.4.7
   4-Amino-2-methyl-5-phosphomethylpyrimidine + ATP → 2-Methyl-4-amino-5-hydroxymethylpyrimidine diphosphate + ADP  (cytosol)
   Genes: DAHG_RS02010
   MetaNetX MNXR69768

Genes: DAHG_RS02010, DAHG_RS06915, DAHG_RS02620, DAHG_RS02015, DAHG_RS02005

Subsystem: Thiamine metabolism